Ethanolamine degradation in Paracoccus hibiscisoli

Class: Amine and polyamine degradation. Proteins placed by automatic annotation (unreviewed entries).

Member: ethanolamine ammonia-lyase (EC 4.3.1.7). Genes: eutB (FA740_10315, A0A4U0QQJ0), eutC (FA740_10310, A0A4U0QRM0)
  ethanolamine = acetaldehyde + NH4(+) [RHEA:15313]
